L-lysine biosynthesis via DAP pathway in Aggregatibacter segnis ATCC 33393

Class: Amino-acid biosynthesis. Proteins placed by automatic annotation (unreviewed entries).

Sub-pathway: (S)-tetrahydrodipicolinate from L-aspartate
Step 1 of 4: aspartate kinase (EC 2.7.2.4). Genes: lysC (HMPREF9064_1414, E6KZ32)
  L-aspartate + ATP = 4-phospho-L-aspartate + ADP [RHEA:23776]
Step 1 of 4: aspartate kinase (EC 2.7.2.4); homoserine dehydrogenase (EC 1.1.1.3). Genes: thrA (HMPREF9064_0414, E6KW82)
  L-aspartate + ATP = 4-phospho-L-aspartate + ADP [RHEA:23776]
  L-homoserine + NADP(+) = L-aspartate 4-semialdehyde + NADPH + H(+) [RHEA:15761]
  L-homoserine + NAD(+) = L-aspartate 4-semialdehyde + NADH + H(+) [RHEA:15757]
Step 2 of 4: aspartate-semialdehyde dehydrogenase (EC 1.2.1.11). Genes: asd2 (HMPREF9064_1729, E6KZZ7)
  L-aspartate 4-semialdehyde + phosphate + NADP(+) = 4-phospho-L-aspartate + NADPH + H(+) [RHEA:24284]
Step 3 of 4: 4-hydroxy-tetrahydrodipicolinate synthase (EC 4.3.3.7). Genes: dapA (HMPREF9064_0417, E6KW85)
  L-aspartate 4-semialdehyde + pyruvate = (2S,4S)-4-hydroxy-2,3,4,5-tetrahydrodipicolinate + H2O + H(+) [RHEA:34171]
Step 4 of 4: 4-hydroxy-tetrahydrodipicolinate reductase (EC 1.17.1.8). Genes: dapB (HMPREF9064_1036, E6KY04)
  (S)-2,3,4,5-tetrahydrodipicolinate + NAD(+) + H2O = (2S,4S)-4-hydroxy-2,3,4,5-tetrahydrodipicolinate + NADH + H(+) [RHEA:35323]
  (S)-2,3,4,5-tetrahydrodipicolinate + NADP(+) + H2O = (2S,4S)-4-hydroxy-2,3,4,5-tetrahydrodipicolinate + NADPH + H(+) [RHEA:35331]

Sub-pathway: LL-2,6-diaminopimelate from (S)-tetrahydrodipicolinate (succinylase route)
Step 1 of 3: 2,3,4,5-tetrahydropyridine-2,6-dicarboxylate N-succinyltransferase (EC 2.3.1.117). Genes: dapD (HMPREF9064_0777, E6KX83)
  (S)-2,3,4,5-tetrahydrodipicolinate + succinyl-CoA + H2O = (S)-2-succinylamino-6-oxoheptanedioate + CoA [RHEA:17325]
Step 3 of 3: succinyl-diaminopimelate desuccinylase (EC 3.5.1.18). Genes: dapE (HMPREF9064_0488, E6KWE4)
  N-succinyl-(2S,6S)-2,6-diaminopimelate + H2O = (2S,6S)-2,6-diaminopimelate + succinate [RHEA:22608]

Sub-pathway: DL-2,6-diaminopimelate from LL-2,6-diaminopimelate
Step 1 of 1: diaminopimelate epimerase (EC 5.1.1.7). Genes: dapF (HMPREF9064_0146, E6KVG4)
  (2S,6S)-2,6-diaminopimelate = meso-2,6-diaminopimelate [RHEA:15393]

Sub-pathway: L-lysine from DL-2,6-diaminopimelate
Step 1 of 1: diaminopimelate decarboxylase (EC 4.1.1.20). Genes: lysA (HMPREF9064_1865, E6L0G1)
  meso-2,6-diaminopimelate + H(+) = L-lysine + CO2 [RHEA:15101]
